2725493.3 (emmamglass/ProbioticsAndWomensHealth): Arachidonic acid metabolism
Organism: Brevundimonas huaxiensis
8 reactions and 4 genes.
The model file names no subsystems; reactions are grouped by the subsystem or pathway that their identifiers have in BiGG, VMH, KEGG or MetaCyc, so a group may be only a fragment of its pathway.
Identifiers like tbh:Tbon_07320 are KEGG genes, often of other species, which seem to stand in for this genome's matching genes.

- 5,6-DHET -> 5,6-EET + H2O in the cytosol. 5,6-EET hydrolase (EC 3.3.2.10), encoded by tbh:Tbon_07320.
- 11,12-DHET -> 11,12-EET + H2O in the cytosol. 11,12-EET hydrolase (EC 3.3.2.10), encoded by tbh:Tbon_07320.
- 8,9-DHET -> 8,9-EET + H2O in the cytosol. 8,9-EET hydrolase (EC 3.3.2.10), encoded by tbh:Tbon_07320.
- 14,15-DHET -> 14,15-EET + H2O in the cytosol. 14,15-EET hydrolase (EC 3.3.2.10), encoded by tbh:Tbon_07320.
- 15(S)-HPETE + 2 GSH -> Oxidized glutathione + 15(S)-HETE + H2O in the cytosol. Glutathione: 15-HPETE oxidoreductase (EC 1.11.1.9), encoded by bvc:CEP68_16225.
- 5(S)-HPETE + 2 GSH -> 5-HETE + H2O + Oxidized glutathione in the cytosol. Glutathione: 5-HPETE oxidoreductase (EC 1.11.1.9), encoded by bvc:CEP68_16225.
- Leukotriene B4 -> LTA4 + H2O in the cytosol. (7E,9E,11Z,14Z)-(5S,6S)-5,6-Epoxyicosa-7,9,11,14-Tetraenoate Hydrolase (EC 3.3.2.6), encoded by brev:E7T10_00775.
- Dinoprostone + NADPH + H+ <-> PGF2a + NADP in the cytosol. (5Z,13E)-(15S)-9alpha,11alpha,15-trihydroxyprosta-5,13- (EC 1.1.1.184, 1.1.1.189), encoded by hoh:Hoch_4302.

Genes: tbh:Tbon_07320, bvc:CEP68_16225, brev:E7T10_00775, hoh:Hoch_4302